Chorismate biosynthesis in Pararcticibacter amylolyticus

Class: Metabolic intermediate biosynthesis. Proteins placed by automatic annotation (unreviewed entries).

Sub-pathway: chorismate from D-erythrose 4-phosphate and phosphoenolpyruvate
Step 3 of 7: 3-dehydroquinate dehydratase (EC 4.2.1.10). Genes: aroQ (DDR33_04665, A0A2U2PJV9)
  3-dehydroquinate = 3-dehydroshikimate + H2O [RHEA:21096]
Step 5 of 7: shikimate kinase (EC 2.7.1.71). Genes: aroK (DDR33_22245, A0A2U2PAI0)
  shikimate + ATP = 3-phosphoshikimate + ADP + H(+) [RHEA:13121]
Step 6 of 7: 3-phosphoshikimate 1-carboxyvinyltransferase (EC 2.5.1.19). Genes: DDR33_16050 (A0A2U2PEM8)
  3-phosphoshikimate + phosphoenolpyruvate = 5-O-(1-carboxyvinyl)-3-phosphoshikimate + phosphate [RHEA:21256]
Step 7 of 7: chorismate synthase (EC 4.2.3.5). Genes: aroC (DDR33_16055, A0A2U2PDZ6)
  5-O-(1-carboxyvinyl)-3-phosphoshikimate = chorismate + phosphate [RHEA:21020]
